D-ribose degradation in Streptomyces pacificus

Class: Carbohydrate metabolism. Proteins placed by automatic annotation (unreviewed entries).

Sub-pathway: D-ribose 5-phosphate from beta-D-ribopyranose
Step 2 of 2: ribokinase (EC 2.7.1.15). Genes: rbsK (SCWH03_46200, A0A6A0B157)
  D-ribose + ATP = D-ribose 5-phosphate + ADP + H(+) [RHEA:13697]
